EMBL GEMs Enterococcus sulfureus ATCC 49903: Murein Biosynthesis
Organism: Enterococcus sulfureus ATCC 49903
3 reactions and 3 genes.
The model file names no subsystems; reactions are grouped by the subsystem or pathway that their identifiers have in BiGG, VMH, KEGG or MetaCyc, so a group may be only a fragment of its pathway.

reaction | equation | compartment | EC | gene rule | PMID
MDDCP5pp: Murein D,D-carboxypeptidase (murein5p3p) (periplasm) | H2O + Two linked disacharide pentapeptide and tripeptide murein units (uncrosslinked, middle of chain) -> D-Alanine + Two linked disacharide tetrapeptide and tripeptide murein units (uncrosslinked, middle of chain) | periplasm | 3.4.16.4 | - | -
MPTG: Murein polymerizing transglycosylase | 2 Undecaprenyl-diphospho-N-acetylmuramoyl-(N-acetylglucosamine)-L-ala-D-glu-meso-2,6-diaminopimeloyl-D-ala-D-ala [cytosol] -> 2 H+ [cytosol] + 2 Undecaprenyl diphosphate [cytosol] + Two linked disacharide pentapeptide murein units (uncrosslinked, middle of chain) [periplasm] | several | - | WP_016184576.1 or WP_016185270.1 | -
MCTP1Bpp: Murein crosslinking transpeptidase 1B:(A2pm->A2pm) (periplasm) | Two linked disacharide pentapeptide murein units (uncrosslinked, middle of chain) -> D-Alanyl-D-alanine + Two disacharide linked murein units, pentapeptide corsslinked tripeptide (A2pm->A2pm) (middle of chain) | periplasm | - | WP_016185624.1 | -